# GSMUA_Achr8G07460_001 targets (part 10 of 11)

Organism: Musa acuminata
Source: PlantRegMap
Method: promoter scan with the factor's binding motif, no further support

Genes with the motif in their promoter, continued:
GSMUA_Achr8G33380_001, GSMUA_Achr8G33390_001, GSMUA_Achr8G33400_001, GSMUA_Achr8G33470_001, GSMUA_Achr8G33480_001, GSMUA_Achr8G33500_001, GSMUA_Achr8G33510_001, GSMUA_Achr8G33530_001, GSMUA_Achr8G33590_001, GSMUA_Achr8G33610_001, GSMUA_Achr8G33620_001, GSMUA_Achr8G33690_001, GSMUA_Achr8G33760_001, GSMUA_Achr8G33800_001, GSMUA_Achr8G33810_001, GSMUA_Achr8G33850_001, GSMUA_Achr8G33930_001, GSMUA_Achr8G33950_001, GSMUA_Achr8G33970_001, GSMUA_Achr8G33990_001, GSMUA_Achr8G34060_001, GSMUA_Achr8G34130_001, GSMUA_Achr8G34160_001, GSMUA_Achr8G34170_001, GSMUA_Achr8G34190_001,
GSMUA_Achr8G34200_001, GSMUA_Achr8G34220_001, GSMUA_Achr8G34250_001, GSMUA_Achr8G34260_001, GSMUA_Achr8G34270_001, GSMUA_Achr8G34290_001, GSMUA_Achr8G34300_001, GSMUA_Achr8G34340_001, GSMUA_Achr8G34350_001, GSMUA_Achr8G34390_001, GSMUA_Achr8G34450_001, GSMUA_Achr8G34470_001, GSMUA_Achr8G34530_001, GSMUA_Achr8G34540_001, GSMUA_Achr9G00070_001, GSMUA_Achr9G00150_001, GSMUA_Achr9G00170_001, GSMUA_Achr9G00190_001, GSMUA_Achr9G00210_001, GSMUA_Achr9G00270_001, GSMUA_Achr9G00290_001, GSMUA_Achr9G00330_001, GSMUA_Achr9G00350_001, GSMUA_Achr9G00430_001, GSMUA_Achr9G00440_001,
GSMUA_Achr9G00550_001, GSMUA_Achr9G00580_001, GSMUA_Achr9G00610_001, GSMUA_Achr9G00660_001, GSMUA_Achr9G00670_001, GSMUA_Achr9G00680_001, GSMUA_Achr9G00720_001, GSMUA_Achr9G00770_001, GSMUA_Achr9G00780_001, GSMUA_Achr9G00800_001, GSMUA_Achr9G00810_001, GSMUA_Achr9G00830_001, GSMUA_Achr9G00870_001, GSMUA_Achr9G00950_001, GSMUA_Achr9G00970_001, GSMUA_Achr9G00990_001, GSMUA_Achr9G01050_001, GSMUA_Achr9G01080_001, GSMUA_Achr9G01110_001, GSMUA_Achr9G01130_001, GSMUA_Achr9G01150_001, GSMUA_Achr9G01160_001, GSMUA_Achr9G01180_001, GSMUA_Achr9G01210_001, GSMUA_Achr9G01230_001,
GSMUA_Achr9G01260_001, GSMUA_Achr9G01270_001, GSMUA_Achr9G01280_001, GSMUA_Achr9G01330_001, GSMUA_Achr9G01370_001, GSMUA_Achr9G01380_001, GSMUA_Achr9G01390_001, GSMUA_Achr9G01400_001, GSMUA_Achr9G01410_001, GSMUA_Achr9G01420_001, GSMUA_Achr9G01450_001, GSMUA_Achr9G01460_001, GSMUA_Achr9G01480_001, GSMUA_Achr9G01500_001, GSMUA_Achr9G01560_001, GSMUA_Achr9G01620_001, GSMUA_Achr9G01630_001, GSMUA_Achr9G01650_001, GSMUA_Achr9G01660_001, GSMUA_Achr9G01710_001, GSMUA_Achr9G01730_001, GSMUA_Achr9G01750_001, GSMUA_Achr9G01820_001, GSMUA_Achr9G01850_001, GSMUA_Achr9G01870_001,
GSMUA_Achr9G01890_001, GSMUA_Achr9G01900_001, GSMUA_Achr9G01930_001, GSMUA_Achr9G02040_001, GSMUA_Achr9G02050_001, GSMUA_Achr9G02070_001, GSMUA_Achr9G02160_001, GSMUA_Achr9G02170_001, GSMUA_Achr9G02290_001, GSMUA_Achr9G02300_001, GSMUA_Achr9G02320_001, GSMUA_Achr9G02380_001, GSMUA_Achr9G02430_001, GSMUA_Achr9G02450_001, GSMUA_Achr9G02520_001, GSMUA_Achr9G02540_001, GSMUA_Achr9G02580_001, GSMUA_Achr9G02600_001, GSMUA_Achr9G02610_001, GSMUA_Achr9G02630_001, GSMUA_Achr9G02640_001, GSMUA_Achr9G02650_001, GSMUA_Achr9G02660_001, GSMUA_Achr9G02670_001, GSMUA_Achr9G02770_001,
GSMUA_Achr9G02790_001, GSMUA_Achr9G02810_001, GSMUA_Achr9G02820_001, GSMUA_Achr9G02830_001, GSMUA_Achr9G02880_001, GSMUA_Achr9G02900_001, GSMUA_Achr9G02940_001, GSMUA_Achr9G02950_001, GSMUA_Achr9G02970_001, GSMUA_Achr9G03090_001, GSMUA_Achr9G03100_001, GSMUA_Achr9G03160_001, GSMUA_Achr9G03200_001, GSMUA_Achr9G03210_001, GSMUA_Achr9G03220_001, GSMUA_Achr9G03270_001, GSMUA_Achr9G03290_001, GSMUA_Achr9G03300_001, GSMUA_Achr9G03310_001, GSMUA_Achr9G03370_001, GSMUA_Achr9G03390_001, GSMUA_Achr9G03420_001, GSMUA_Achr9G03430_001, GSMUA_Achr9G03470_001, GSMUA_Achr9G03490_001,
GSMUA_Achr9G03520_001, GSMUA_Achr9G03530_001, GSMUA_Achr9G03620_001, GSMUA_Achr9G03630_001, GSMUA_Achr9G03640_001, GSMUA_Achr9G03820_001, GSMUA_Achr9G03830_001, GSMUA_Achr9G03880_001, GSMUA_Achr9G03890_001, GSMUA_Achr9G03930_001, GSMUA_Achr9G03940_001, GSMUA_Achr9G03950_001, GSMUA_Achr9G03980_001, GSMUA_Achr9G03990_001, GSMUA_Achr9G04020_001, GSMUA_Achr9G04090_001, GSMUA_Achr9G04100_001, GSMUA_Achr9G04110_001, GSMUA_Achr9G04130_001, GSMUA_Achr9G04150_001, GSMUA_Achr9G04160_001, GSMUA_Achr9G04170_001, GSMUA_Achr9G04230_001, GSMUA_Achr9G04280_001, GSMUA_Achr9G04300_001,
GSMUA_Achr9G04340_001, GSMUA_Achr9G04350_001, GSMUA_Achr9G04390_001, GSMUA_Achr9G04440_001, GSMUA_Achr9G04460_001, GSMUA_Achr9G04480_001, GSMUA_Achr9G04490_001, GSMUA_Achr9G04510_001, GSMUA_Achr9G04520_001, GSMUA_Achr9G04540_001, GSMUA_Achr9G04550_001, GSMUA_Achr9G04610_001, GSMUA_Achr9G04620_001, GSMUA_Achr9G04640_001, GSMUA_Achr9G04660_001, GSMUA_Achr9G04700_001, GSMUA_Achr9G04760_001, GSMUA_Achr9G04770_001, GSMUA_Achr9G04780_001, GSMUA_Achr9G04800_001, GSMUA_Achr9G04810_001, GSMUA_Achr9G04820_001, GSMUA_Achr9G04870_001, GSMUA_Achr9G04880_001, GSMUA_Achr9G04930_001,
GSMUA_Achr9G04940_001, GSMUA_Achr9G04950_001, GSMUA_Achr9G04960_001, GSMUA_Achr9G05000_001, GSMUA_Achr9G05010_001, GSMUA_Achr9G05020_001, GSMUA_Achr9G05040_001, GSMUA_Achr9G05050_001, GSMUA_Achr9G05060_001, GSMUA_Achr9G05080_001, GSMUA_Achr9G05090_001, GSMUA_Achr9G05100_001, GSMUA_Achr9G05120_001, GSMUA_Achr9G05150_001, GSMUA_Achr9G05220_001, GSMUA_Achr9G05360_001, GSMUA_Achr9G05410_001, GSMUA_Achr9G05430_001, GSMUA_Achr9G05450_001, GSMUA_Achr9G05460_001, GSMUA_Achr9G05580_001, GSMUA_Achr9G05610_001, GSMUA_Achr9G05630_001, GSMUA_Achr9G05640_001, GSMUA_Achr9G05670_001,
GSMUA_Achr9G05680_001, GSMUA_Achr9G05710_001, GSMUA_Achr9G05720_001, GSMUA_Achr9G05750_001, GSMUA_Achr9G05760_001, GSMUA_Achr9G05770_001, GSMUA_Achr9G05780_001, GSMUA_Achr9G05790_001, GSMUA_Achr9G05800_001, GSMUA_Achr9G05830_001, GSMUA_Achr9G05860_001, GSMUA_Achr9G05880_001, GSMUA_Achr9G05900_001, GSMUA_Achr9G05930_001, GSMUA_Achr9G05970_001, GSMUA_Achr9G05980_001, GSMUA_Achr9G06020_001, GSMUA_Achr9G06030_001, GSMUA_Achr9G06060_001, GSMUA_Achr9G06090_001, GSMUA_Achr9G06130_001, GSMUA_Achr9G06150_001, GSMUA_Achr9G06170_001, GSMUA_Achr9G06180_001, GSMUA_Achr9G06240_001,
GSMUA_Achr9G06250_001, GSMUA_Achr9G06260_001, GSMUA_Achr9G06270_001, GSMUA_Achr9G06280_001, GSMUA_Achr9G06290_001, GSMUA_Achr9G06320_001, GSMUA_Achr9G06380_001, GSMUA_Achr9G06390_001, GSMUA_Achr9G06400_001, GSMUA_Achr9G06410_001, GSMUA_Achr9G06420_001, GSMUA_Achr9G06430_001, GSMUA_Achr9G06440_001, GSMUA_Achr9G06540_001, GSMUA_Achr9G06550_001, GSMUA_Achr9G06570_001, GSMUA_Achr9G06620_001, GSMUA_Achr9G06630_001, GSMUA_Achr9G06640_001, GSMUA_Achr9G06650_001, GSMUA_Achr9G06670_001, GSMUA_Achr9G06710_001, GSMUA_Achr9G06720_001, GSMUA_Achr9G06760_001, GSMUA_Achr9G06770_001,
GSMUA_Achr9G06780_001, GSMUA_Achr9G06790_001, GSMUA_Achr9G06810_001, GSMUA_Achr9G06930_001, GSMUA_Achr9G06940_001, GSMUA_Achr9G06950_001, GSMUA_Achr9G06980_001, GSMUA_Achr9G07010_001, GSMUA_Achr9G07030_001, GSMUA_Achr9G07040_001, GSMUA_Achr9G07050_001, GSMUA_Achr9G07130_001, GSMUA_Achr9G07160_001, GSMUA_Achr9G07170_001, GSMUA_Achr9G07210_001, GSMUA_Achr9G07220_001, GSMUA_Achr9G07260_001, GSMUA_Achr9G07270_001, GSMUA_Achr9G07280_001, GSMUA_Achr9G07310_001, GSMUA_Achr9G07320_001, GSMUA_Achr9G07340_001, GSMUA_Achr9G07360_001, GSMUA_Achr9G07380_001, GSMUA_Achr9G07530_001,
GSMUA_Achr9G07570_001, GSMUA_Achr9G07580_001, GSMUA_Achr9G07600_001, GSMUA_Achr9G07610_001, GSMUA_Achr9G07620_001, GSMUA_Achr9G07630_001, GSMUA_Achr9G07660_001, GSMUA_Achr9G07670_001, GSMUA_Achr9G07690_001, GSMUA_Achr9G07700_001, GSMUA_Achr9G07720_001, GSMUA_Achr9G07790_001, GSMUA_Achr9G07810_001, GSMUA_Achr9G07840_001, GSMUA_Achr9G07890_001, GSMUA_Achr9G07980_001, GSMUA_Achr9G08080_001, GSMUA_Achr9G08100_001, GSMUA_Achr9G08110_001, GSMUA_Achr9G08120_001, GSMUA_Achr9G08200_001, GSMUA_Achr9G08210_001, GSMUA_Achr9G08250_001, GSMUA_Achr9G08270_001, GSMUA_Achr9G08330_001,
GSMUA_Achr9G08360_001, GSMUA_Achr9G08430_001, GSMUA_Achr9G08450_001, GSMUA_Achr9G08460_001, GSMUA_Achr9G08480_001, GSMUA_Achr9G08540_001, GSMUA_Achr9G08550_001, GSMUA_Achr9G08600_001, GSMUA_Achr9G08630_001, GSMUA_Achr9G08700_001, GSMUA_Achr9G08730_001, GSMUA_Achr9G08770_001, GSMUA_Achr9G08780_001, GSMUA_Achr9G08840_001, GSMUA_Achr9G08850_001, GSMUA_Achr9G08890_001, GSMUA_Achr9G08910_001, GSMUA_Achr9G08940_001, GSMUA_Achr9G08960_001, GSMUA_Achr9G08980_001, GSMUA_Achr9G08990_001, GSMUA_Achr9G09000_001, GSMUA_Achr9G09040_001, GSMUA_Achr9G09060_001, GSMUA_Achr9G09070_001,
GSMUA_Achr9G09130_001, GSMUA_Achr9G09160_001, GSMUA_Achr9G09180_001, GSMUA_Achr9G09192_001, GSMUA_Achr9G09210_001, GSMUA_Achr9G09220_001, GSMUA_Achr9G09250_001, GSMUA_Achr9G09260_001, GSMUA_Achr9G09280_001, GSMUA_Achr9G09290_001, GSMUA_Achr9G09310_001, GSMUA_Achr9G09330_001, GSMUA_Achr9G09340_001, GSMUA_Achr9G09360_001, GSMUA_Achr9G09370_001, GSMUA_Achr9G09410_001, GSMUA_Achr9G09450_001, GSMUA_Achr9G09490_001, GSMUA_Achr9G09500_001, GSMUA_Achr9G09560_001, GSMUA_Achr9G09580_001, GSMUA_Achr9G09590_001, GSMUA_Achr9G09610_001, GSMUA_Achr9G09620_001, GSMUA_Achr9G09630_001,
GSMUA_Achr9G09650_001, GSMUA_Achr9G09700_001, GSMUA_Achr9G09710_001, GSMUA_Achr9G09742_001, GSMUA_Achr9G09750_001, GSMUA_Achr9G09770_001, GSMUA_Achr9G09790_001, GSMUA_Achr9G09830_001, GSMUA_Achr9G09880_001, GSMUA_Achr9G09890_001, GSMUA_Achr9G09900_001, GSMUA_Achr9G09910_001, GSMUA_Achr9G09920_001, GSMUA_Achr9G09940_001, GSMUA_Achr9G09950_001, GSMUA_Achr9G09960_001, GSMUA_Achr9G09970_001, GSMUA_Achr9G09980_001, GSMUA_Achr9G10032_001, GSMUA_Achr9G10040_001, GSMUA_Achr9G10050_001, GSMUA_Achr9G10070_001, GSMUA_Achr9G10110_001, GSMUA_Achr9G10120_001, GSMUA_Achr9G10160_001,
GSMUA_Achr9G10180_001, GSMUA_Achr9G10280_001, GSMUA_Achr9G10290_001, GSMUA_Achr9G10320_001, GSMUA_Achr9G10330_001, GSMUA_Achr9G10340_001, GSMUA_Achr9G10410_001, GSMUA_Achr9G10420_001, GSMUA_Achr9G10430_001, GSMUA_Achr9G10460_001, GSMUA_Achr9G10500_001, GSMUA_Achr9G10530_001, GSMUA_Achr9G10540_001, GSMUA_Achr9G10580_001, GSMUA_Achr9G10610_001, GSMUA_Achr9G10620_001, GSMUA_Achr9G10630_001, GSMUA_Achr9G10640_001, GSMUA_Achr9G10642_001, GSMUA_Achr9G10650_001, GSMUA_Achr9G10670_001, GSMUA_Achr9G10680_001, GSMUA_Achr9G10690_001, GSMUA_Achr9G10700_001, GSMUA_Achr9G10720_001,
GSMUA_Achr9G10740_001, GSMUA_Achr9G10750_001, GSMUA_Achr9G10770_001, GSMUA_Achr9G10780_001, GSMUA_Achr9G10840_001, GSMUA_Achr9G10860_001, GSMUA_Achr9G10880_001, GSMUA_Achr9G10940_001, GSMUA_Achr9G10970_001, GSMUA_Achr9G10980_001, GSMUA_Achr9G10990_001, GSMUA_Achr9G11010_001, GSMUA_Achr9G11040_001, GSMUA_Achr9G11070_001, GSMUA_Achr9G11090_001, GSMUA_Achr9G11100_001, GSMUA_Achr9G11110_001, GSMUA_Achr9G11130_001, GSMUA_Achr9G11160_001, GSMUA_Achr9G11190_001, GSMUA_Achr9G11220_001, GSMUA_Achr9G11230_001, GSMUA_Achr9G11240_001, GSMUA_Achr9G11250_001, GSMUA_Achr9G11260_001,
GSMUA_Achr9G11280_001, GSMUA_Achr9G11300_001, GSMUA_Achr9G11370_001, GSMUA_Achr9G11390_001, GSMUA_Achr9G11410_001, GSMUA_Achr9G11420_001, GSMUA_Achr9G11460_001, GSMUA_Achr9G11540_001, GSMUA_Achr9G11600_001, GSMUA_Achr9G11640_001, GSMUA_Achr9G11670_001, GSMUA_Achr9G11740_001, GSMUA_Achr9G11760_001, GSMUA_Achr9G11790_001, GSMUA_Achr9G11850_001, GSMUA_Achr9G11970_001, GSMUA_Achr9G11980_001, GSMUA_Achr9G11990_001, GSMUA_Achr9G12000_001, GSMUA_Achr9G12030_001, GSMUA_Achr9G12040_001, GSMUA_Achr9G12060_001, GSMUA_Achr9G12070_001, GSMUA_Achr9G12080_001, GSMUA_Achr9G12110_001,
GSMUA_Achr9G12120_001, GSMUA_Achr9G12260_001, GSMUA_Achr9G12270_001, GSMUA_Achr9G12290_001, GSMUA_Achr9G12300_001, GSMUA_Achr9G12380_001, GSMUA_Achr9G12440_001, GSMUA_Achr9G12460_001, GSMUA_Achr9G12470_001, GSMUA_Achr9G12520_001, GSMUA_Achr9G12540_001, GSMUA_Achr9G12660_001, GSMUA_Achr9G12820_001, GSMUA_Achr9G12900_001, GSMUA_Achr9G12910_001, GSMUA_Achr9G12930_001, GSMUA_Achr9G12940_001, GSMUA_Achr9G12950_001, GSMUA_Achr9G12960_001, GSMUA_Achr9G12970_001, GSMUA_Achr9G12980_001, GSMUA_Achr9G13000_001, GSMUA_Achr9G13010_001, GSMUA_Achr9G13030_001, GSMUA_Achr9G13040_001,
GSMUA_Achr9G13080_001, GSMUA_Achr9G13110_001, GSMUA_Achr9G13150_001, GSMUA_Achr9G13170_001, GSMUA_Achr9G13180_001, GSMUA_Achr9G13190_001, GSMUA_Achr9G13200_001, GSMUA_Achr9G13240_001, GSMUA_Achr9G13250_001, GSMUA_Achr9G13270_001, GSMUA_Achr9G13280_001, GSMUA_Achr9G13300_001, GSMUA_Achr9G13302_001, GSMUA_Achr9G13303_001, GSMUA_Achr9G13310_001, GSMUA_Achr9G13330_001, GSMUA_Achr9G13370_001, GSMUA_Achr9G13380_001, GSMUA_Achr9G13420_001, GSMUA_Achr9G13440_001, GSMUA_Achr9G13450_001, GSMUA_Achr9G13490_001, GSMUA_Achr9G13500_001, GSMUA_Achr9G13540_001, GSMUA_Achr9G13550_001,
GSMUA_Achr9G13580_001, GSMUA_Achr9G13590_001, GSMUA_Achr9G13600_001, GSMUA_Achr9G13620_001, GSMUA_Achr9G13630_001, GSMUA_Achr9G13632_001, GSMUA_Achr9G13640_001, GSMUA_Achr9G13660_001, GSMUA_Achr9G13770_001, GSMUA_Achr9G13820_001, GSMUA_Achr9G13840_001, GSMUA_Achr9G13860_001, GSMUA_Achr9G13880_001, GSMUA_Achr9G13940_001, GSMUA_Achr9G14000_001, GSMUA_Achr9G14040_001, GSMUA_Achr9G14090_001, GSMUA_Achr9G14120_001, GSMUA_Achr9G14140_001, GSMUA_Achr9G14190_001, GSMUA_Achr9G14200_001, GSMUA_Achr9G14220_001, GSMUA_Achr9G14230_001, GSMUA_Achr9G14250_001, GSMUA_Achr9G14290_001,
GSMUA_Achr9G14300_001, GSMUA_Achr9G14302_001, GSMUA_Achr9G14320_001, GSMUA_Achr9G14340_001, GSMUA_Achr9G14360_001, GSMUA_Achr9G14370_001, GSMUA_Achr9G14380_001, GSMUA_Achr9G14390_001, GSMUA_Achr9G14400_001, GSMUA_Achr9G14420_001, GSMUA_Achr9G14440_001, GSMUA_Achr9G14460_001, GSMUA_Achr9G14470_001, GSMUA_Achr9G14530_001, GSMUA_Achr9G14580_001, GSMUA_Achr9G14590_001, GSMUA_Achr9G14660_001, GSMUA_Achr9G14680_001, GSMUA_Achr9G14690_001, GSMUA_Achr9G14703_001, GSMUA_Achr9G14730_001, GSMUA_Achr9G14860_001, GSMUA_Achr9G14890_001, GSMUA_Achr9G14900_001, GSMUA_Achr9G14920_001,
GSMUA_Achr9G14930_001, GSMUA_Achr9G14950_001, GSMUA_Achr9G14960_001, GSMUA_Achr9G15000_001, GSMUA_Achr9G15020_001, GSMUA_Achr9G15040_001, GSMUA_Achr9G15070_001, GSMUA_Achr9G15100_001, GSMUA_Achr9G15120_001, GSMUA_Achr9G15140_001, GSMUA_Achr9G15190_001, GSMUA_Achr9G15200_001, GSMUA_Achr9G15210_001, GSMUA_Achr9G15220_001, GSMUA_Achr9G15250_001, GSMUA_Achr9G15260_001, GSMUA_Achr9G15270_001, GSMUA_Achr9G15280_001, GSMUA_Achr9G15300_001, GSMUA_Achr9G15310_001, GSMUA_Achr9G15330_001, GSMUA_Achr9G15340_001, GSMUA_Achr9G15360_001, GSMUA_Achr9G15370_001, GSMUA_Achr9G15380_001,
GSMUA_Achr9G15410_001, GSMUA_Achr9G15440_001, GSMUA_Achr9G15450_001, GSMUA_Achr9G15460_001, GSMUA_Achr9G15490_001, GSMUA_Achr9G15500_001, GSMUA_Achr9G15520_001, GSMUA_Achr9G15530_001, GSMUA_Achr9G15550_001, GSMUA_Achr9G15570_001, GSMUA_Achr9G15600_001, GSMUA_Achr9G15610_001, GSMUA_Achr9G15620_001, GSMUA_Achr9G15630_001, GSMUA_Achr9G15680_001, GSMUA_Achr9G15690_001, GSMUA_Achr9G15720_001, GSMUA_Achr9G15730_001, GSMUA_Achr9G15750_001, GSMUA_Achr9G15800_001, GSMUA_Achr9G15810_001, GSMUA_Achr9G15830_001, GSMUA_Achr9G15840_001, GSMUA_Achr9G15860_001, GSMUA_Achr9G15880_001,
GSMUA_Achr9G15920_001, GSMUA_Achr9G15940_001, GSMUA_Achr9G16000_001, GSMUA_Achr9G16010_001, GSMUA_Achr9G16040_001, GSMUA_Achr9G16090_001, GSMUA_Achr9G16100_001, GSMUA_Achr9G16120_001, GSMUA_Achr9G16140_001, GSMUA_Achr9G16150_001, GSMUA_Achr9G16180_001, GSMUA_Achr9G16230_001, GSMUA_Achr9G16240_001, GSMUA_Achr9G16280_001, GSMUA_Achr9G16340_001, GSMUA_Achr9G16380_001, GSMUA_Achr9G16400_001, GSMUA_Achr9G16450_001, GSMUA_Achr9G16470_001, GSMUA_Achr9G16500_001, GSMUA_Achr9G16510_001, GSMUA_Achr9G16540_001, GSMUA_Achr9G16570_001, GSMUA_Achr9G16590_001, GSMUA_Achr9G16640_001,
GSMUA_Achr9G16650_001, GSMUA_Achr9G16660_001, GSMUA_Achr9G16670_001, GSMUA_Achr9G16720_001, GSMUA_Achr9G16730_001, GSMUA_Achr9G16740_001, GSMUA_Achr9G16750_001, GSMUA_Achr9G16760_001, GSMUA_Achr9G16770_001, GSMUA_Achr9G16780_001, GSMUA_Achr9G16790_001, GSMUA_Achr9G16820_001, GSMUA_Achr9G16870_001, GSMUA_Achr9G16910_001, GSMUA_Achr9G17000_001, GSMUA_Achr9G17010_001, GSMUA_Achr9G17040_001, GSMUA_Achr9G17060_001, GSMUA_Achr9G17110_001, GSMUA_Achr9G17120_001, GSMUA_Achr9G17210_001, GSMUA_Achr9G17250_001, GSMUA_Achr9G17280_001, GSMUA_Achr9G17290_001, GSMUA_Achr9G17300_001,
GSMUA_Achr9G17350_001, GSMUA_Achr9G17360_001, GSMUA_Achr9G17380_001, GSMUA_Achr9G17410_001, GSMUA_Achr9G17430_001, GSMUA_Achr9G17450_001, GSMUA_Achr9G17470_001, GSMUA_Achr9G17490_001, GSMUA_Achr9G17580_001, GSMUA_Achr9G17590_001, GSMUA_Achr9G17620_001, GSMUA_Achr9G17640_001, GSMUA_Achr9G17660_001, GSMUA_Achr9G17680_001, GSMUA_Achr9G17710_001, GSMUA_Achr9G17720_001, GSMUA_Achr9G17760_001, GSMUA_Achr9G17770_001, GSMUA_Achr9G17840_001, GSMUA_Achr9G17880_001, GSMUA_Achr9G17890_001, GSMUA_Achr9G17900_001, GSMUA_Achr9G17950_001, GSMUA_Achr9G17960_001, GSMUA_Achr9G17970_001,
GSMUA_Achr9G17980_001, GSMUA_Achr9G18030_001, GSMUA_Achr9G18040_001, GSMUA_Achr9G18050_001, GSMUA_Achr9G18070_001, GSMUA_Achr9G18100_001, GSMUA_Achr9G18110_001, GSMUA_Achr9G18140_001, GSMUA_Achr9G18170_001, GSMUA_Achr9G18220_001, GSMUA_Achr9G18230_001, GSMUA_Achr9G18240_001, GSMUA_Achr9G18260_001, GSMUA_Achr9G18270_001, GSMUA_Achr9G18290_001, GSMUA_Achr9G18350_001, GSMUA_Achr9G18360_001, GSMUA_Achr9G18380_001, GSMUA_Achr9G18390_001, GSMUA_Achr9G18520_001, GSMUA_Achr9G18580_001, GSMUA_Achr9G18590_001, GSMUA_Achr9G18610_001, GSMUA_Achr9G18650_001, GSMUA_Achr9G18680_001,
GSMUA_Achr9G18720_001, GSMUA_Achr9G18760_001, GSMUA_Achr9G18770_001, GSMUA_Achr9G18800_001, GSMUA_Achr9G18820_001, GSMUA_Achr9G18830_001, GSMUA_Achr9G18840_001, GSMUA_Achr9G18860_001, GSMUA_Achr9G18920_001, GSMUA_Achr9G18930_001, GSMUA_Achr9G18940_001, GSMUA_Achr9G18970_001, GSMUA_Achr9G19020_001, GSMUA_Achr9G19030_001, GSMUA_Achr9G19040_001, GSMUA_Achr9G19060_001, GSMUA_Achr9G19120_001, GSMUA_Achr9G19170_001, GSMUA_Achr9G19180_001, GSMUA_Achr9G19190_001, GSMUA_Achr9G19220_001, GSMUA_Achr9G19250_001, GSMUA_Achr9G19260_001, GSMUA_Achr9G19300_001, GSMUA_Achr9G19310_001,
GSMUA_Achr9G19320_001, GSMUA_Achr9G19330_001, GSMUA_Achr9G19390_001, GSMUA_Achr9G19520_001, GSMUA_Achr9G19550_001, GSMUA_Achr9G19560_001, GSMUA_Achr9G19570_001, GSMUA_Achr9G19572_001, GSMUA_Achr9G19580_001, GSMUA_Achr9G19640_001, GSMUA_Achr9G19710_001, GSMUA_Achr9G19730_001, GSMUA_Achr9G19740_001, GSMUA_Achr9G19750_001, GSMUA_Achr9G19780_001, GSMUA_Achr9G19790_001, GSMUA_Achr9G19820_001, GSMUA_Achr9G19850_001, GSMUA_Achr9G19860_001, GSMUA_Achr9G19870_001, GSMUA_Achr9G19940_001, GSMUA_Achr9G19950_001, GSMUA_Achr9G19980_001, GSMUA_Achr9G20040_001, GSMUA_Achr9G20050_001,
GSMUA_Achr9G20090_001, GSMUA_Achr9G20110_001, GSMUA_Achr9G20180_001, GSMUA_Achr9G20240_001, GSMUA_Achr9G20290_001, GSMUA_Achr9G20300_001, GSMUA_Achr9G20310_001, GSMUA_Achr9G20330_001, GSMUA_Achr9G20340_001, GSMUA_Achr9G20360_001, GSMUA_Achr9G20410_001, GSMUA_Achr9G20420_001, GSMUA_Achr9G20450_001, GSMUA_Achr9G20510_001, GSMUA_Achr9G20550_001, GSMUA_Achr9G20560_001, GSMUA_Achr9G20590_001, GSMUA_Achr9G20610_001, GSMUA_Achr9G20620_001, GSMUA_Achr9G20650_001, GSMUA_Achr9G20660_001, GSMUA_Achr9G20670_001, GSMUA_Achr9G20710_001, GSMUA_Achr9G20740_001, GSMUA_Achr9G20750_001,
GSMUA_Achr9G20770_001, GSMUA_Achr9G20810_001, GSMUA_Achr9G20820_001, GSMUA_Achr9G20880_001, GSMUA_Achr9G20900_001, GSMUA_Achr9G20930_001, GSMUA_Achr9G20940_001, GSMUA_Achr9G20950_001, GSMUA_Achr9G20960_001, GSMUA_Achr9G20980_001, GSMUA_Achr9G20990_001, GSMUA_Achr9G21000_001, GSMUA_Achr9G21030_001, GSMUA_Achr9G21050_001, GSMUA_Achr9G21210_001, GSMUA_Achr9G21240_001, GSMUA_Achr9G21320_001, GSMUA_Achr9G21380_001, GSMUA_Achr9G21410_001, GSMUA_Achr9G21420_001, GSMUA_Achr9G21430_001, GSMUA_Achr9G21440_001, GSMUA_Achr9G21470_001, GSMUA_Achr9G21480_001, GSMUA_Achr9G21490_001,
GSMUA_Achr9G21500_001, GSMUA_Achr9G21560_001, GSMUA_Achr9G21562_001, GSMUA_Achr9G21590_001, GSMUA_Achr9G21600_001, GSMUA_Achr9G21610_001, GSMUA_Achr9G21640_001, GSMUA_Achr9G21780_001, GSMUA_Achr9G21860_001, GSMUA_Achr9G21880_001, GSMUA_Achr9G21910_001, GSMUA_Achr9G21930_001, GSMUA_Achr9G21940_001, GSMUA_Achr9G21960_001, GSMUA_Achr9G21980_001, GSMUA_Achr9G21990_001, GSMUA_Achr9G22110_001, GSMUA_Achr9G22190_001, GSMUA_Achr9G22230_001, GSMUA_Achr9G22260_001, GSMUA_Achr9G22330_001, GSMUA_Achr9G22340_001, GSMUA_Achr9G22490_001, GSMUA_Achr9G22500_001, GSMUA_Achr9G22510_001,
GSMUA_Achr9G22550_001, GSMUA_Achr9G22560_001, GSMUA_Achr9G22570_001, GSMUA_Achr9G22590_001, GSMUA_Achr9G22610_001, GSMUA_Achr9G22650_001, GSMUA_Achr9G22660_001, GSMUA_Achr9G22670_001, GSMUA_Achr9G22680_001, GSMUA_Achr9G22690_001, GSMUA_Achr9G22700_001, GSMUA_Achr9G22720_001, GSMUA_Achr9G22750_001, GSMUA_Achr9G22770_001, GSMUA_Achr9G22790_001, GSMUA_Achr9G22810_001, GSMUA_Achr9G22820_001, GSMUA_Achr9G22830_001, GSMUA_Achr9G22860_001, GSMUA_Achr9G22880_001, GSMUA_Achr9G22900_001, GSMUA_Achr9G22910_001, GSMUA_Achr9G22940_001, GSMUA_Achr9G22950_001, GSMUA_Achr9G22960_001,
GSMUA_Achr9G22970_001, GSMUA_Achr9G23010_001, GSMUA_Achr9G23020_001, GSMUA_Achr9G23030_001, GSMUA_Achr9G23040_001, GSMUA_Achr9G23140_001, GSMUA_Achr9G23160_001, GSMUA_Achr9G23180_001, GSMUA_Achr9G23220_001, GSMUA_Achr9G23290_001, GSMUA_Achr9G23320_001, GSMUA_Achr9G23340_001, GSMUA_Achr9G23350_001, GSMUA_Achr9G23370_001, GSMUA_Achr9G23390_001, GSMUA_Achr9G23400_001, GSMUA_Achr9G23460_001, GSMUA_Achr9G23470_001, GSMUA_Achr9G23510_001, GSMUA_Achr9G23530_001, GSMUA_Achr9G23580_001, GSMUA_Achr9G23600_001, GSMUA_Achr9G23610_001, GSMUA_Achr9G23650_001, GSMUA_Achr9G23660_001,
GSMUA_Achr9G23700_001, GSMUA_Achr9G23780_001, GSMUA_Achr9G23790_001, GSMUA_Achr9G23830_001, GSMUA_Achr9G23840_001, GSMUA_Achr9G23850_001, GSMUA_Achr9G23870_001, GSMUA_Achr9G23880_001, GSMUA_Achr9G23890_001, GSMUA_Achr9G23910_001, GSMUA_Achr9G23940_001, GSMUA_Achr9G23950_001, GSMUA_Achr9G23990_001, GSMUA_Achr9G24000_001, GSMUA_Achr9G24030_001, GSMUA_Achr9G24080_001, GSMUA_Achr9G24090_001, GSMUA_Achr9G24110_001, GSMUA_Achr9G24120_001, GSMUA_Achr9G24130_001, GSMUA_Achr9G24170_001, GSMUA_Achr9G24180_001, GSMUA_Achr9G24190_001, GSMUA_Achr9G24210_001, GSMUA_Achr9G24240_001,
GSMUA_Achr9G24260_001, GSMUA_Achr9G24280_001, GSMUA_Achr9G24290_001, GSMUA_Achr9G24330_001, GSMUA_Achr9G24390_001, GSMUA_Achr9G24420_001, GSMUA_Achr9G24430_001, GSMUA_Achr9G24450_001, GSMUA_Achr9G24500_001, GSMUA_Achr9G24550_001, GSMUA_Achr9G24560_001, GSMUA_Achr9G24570_001, GSMUA_Achr9G24580_001, GSMUA_Achr9G24600_001, GSMUA_Achr9G24602_001, GSMUA_Achr9G24660_001, GSMUA_Achr9G24680_001, GSMUA_Achr9G24690_001, GSMUA_Achr9G24700_001, GSMUA_Achr9G24720_001, GSMUA_Achr9G24760_001, GSMUA_Achr9G24780_001, GSMUA_Achr9G24880_001, GSMUA_Achr9G24900_001, GSMUA_Achr9G24950_001,
GSMUA_Achr9G25020_001, GSMUA_Achr9G25050_001, GSMUA_Achr9G25060_001, GSMUA_Achr9G25070_001, GSMUA_Achr9G25140_001, GSMUA_Achr9G25170_001, GSMUA_Achr9G25190_001, GSMUA_Achr9G25220_001, GSMUA_Achr9G25250_001, GSMUA_Achr9G25260_001, GSMUA_Achr9G25290_001, GSMUA_Achr9G25310_001, GSMUA_Achr9G25340_001, GSMUA_Achr9G25350_001, GSMUA_Achr9G25420_001, GSMUA_Achr9G25430_001, GSMUA_Achr9G25440_001, GSMUA_Achr9G25450_001, GSMUA_Achr9G25470_001, GSMUA_Achr9G25480_001, GSMUA_Achr9G25490_001, GSMUA_Achr9G25520_001, GSMUA_Achr9G25530_001, GSMUA_Achr9G25540_001, GSMUA_Achr9G25560_001,
GSMUA_Achr9G25570_001, GSMUA_Achr9G25580_001, GSMUA_Achr9G25620_001, GSMUA_Achr9G25640_001, GSMUA_Achr9G25700_001, GSMUA_Achr9G25730_001, GSMUA_Achr9G25760_001, GSMUA_Achr9G25790_001, GSMUA_Achr9G25852_001, GSMUA_Achr9G25890_001, GSMUA_Achr9G25910_001, GSMUA_Achr9G25930_001, GSMUA_Achr9G25950_001, GSMUA_Achr9G26000_001, GSMUA_Achr9G26010_001, GSMUA_Achr9G26050_001, GSMUA_Achr9G26150_001, GSMUA_Achr9G26190_001, GSMUA_Achr9G26210_001, GSMUA_Achr9G26220_001, GSMUA_Achr9G26230_001, GSMUA_Achr9G26240_001, GSMUA_Achr9G26270_001, GSMUA_Achr9G26300_001, GSMUA_Achr9G26320_001,
GSMUA_Achr9G26410_001, GSMUA_Achr9G26440_001, GSMUA_Achr9G26460_001, GSMUA_Achr9G26540_001, GSMUA_Achr9G26560_001, GSMUA_Achr9G26590_001, GSMUA_Achr9G26600_001, GSMUA_Achr9G26650_001, GSMUA_Achr9G26660_001, GSMUA_Achr9G26700_001, GSMUA_Achr9G26710_001, GSMUA_Achr9G26720_001, GSMUA_Achr9G26800_001, GSMUA_Achr9G26830_001, GSMUA_Achr9G26850_001, GSMUA_Achr9G26870_001, GSMUA_Achr9G26900_001, GSMUA_Achr9G26910_001, GSMUA_Achr9G26922_001, GSMUA_Achr9G26930_001, GSMUA_Achr9G26960_001, GSMUA_Achr9G26970_001, GSMUA_Achr9G27090_001, GSMUA_Achr9G27110_001, GSMUA_Achr9G27130_001,
GSMUA_Achr9G27160_001, GSMUA_Achr9G27170_001, GSMUA_Achr9G27180_001, GSMUA_Achr9G27210_001, GSMUA_Achr9G27250_001, GSMUA_Achr9G27260_001, GSMUA_Achr9G27302_001, GSMUA_Achr9G27310_001, GSMUA_Achr9G27350_001, GSMUA_Achr9G27450_001, GSMUA_Achr9G27470_001, GSMUA_Achr9G27520_001, GSMUA_Achr9G27610_001, GSMUA_Achr9G27620_001, GSMUA_Achr9G27630_001, GSMUA_Achr9G27680_001, GSMUA_Achr9G27720_001, GSMUA_Achr9G27760_001, GSMUA_Achr9G27780_001, GSMUA_Achr9G27850_001, GSMUA_Achr9G27980_001, GSMUA_Achr9G27990_001, GSMUA_Achr9G28010_001, GSMUA_Achr9G28140_001, GSMUA_Achr9G28150_001,
GSMUA_Achr9G28160_001, GSMUA_Achr9G28180_001, GSMUA_Achr9G28200_001, GSMUA_Achr9G28210_001, GSMUA_Achr9G28230_001, GSMUA_Achr9G28250_001, GSMUA_Achr9G28280_001, GSMUA_Achr9G28300_001, GSMUA_Achr9G28320_001, GSMUA_Achr9G28340_001, GSMUA_Achr9G28380_001, GSMUA_Achr9G28400_001, GSMUA_Achr9G28410_001, GSMUA_Achr9G28440_001, GSMUA_Achr9G28500_001, GSMUA_Achr9G28510_001, GSMUA_Achr9G28530_001, GSMUA_Achr9G28540_001, GSMUA_Achr9G28550_001, GSMUA_Achr9G28570_001, GSMUA_Achr9G28590_001, GSMUA_Achr9G28610_001, GSMUA_Achr9G28680_001, GSMUA_Achr9G28700_001, GSMUA_Achr9G28710_001,
GSMUA_Achr9G28720_001, GSMUA_Achr9G28730_001, GSMUA_Achr9G28760_001, GSMUA_Achr9G28770_001, GSMUA_Achr9G28780_001, GSMUA_Achr9G28840_001, GSMUA_Achr9G28850_001, GSMUA_Achr9G28940_001, GSMUA_Achr9G28970_001, GSMUA_Achr9G28990_001, GSMUA_Achr9G29000_001, GSMUA_Achr9G29020_001, GSMUA_Achr9G29120_001, GSMUA_Achr9G29130_001, GSMUA_Achr9G29140_001, GSMUA_Achr9G29150_001, GSMUA_Achr9G29180_001, GSMUA_Achr9G29190_001, GSMUA_Achr9G29220_001, GSMUA_Achr9G29230_001, GSMUA_Achr9G29300_001, GSMUA_Achr9G29320_001, GSMUA_Achr9G29330_001, GSMUA_Achr9G29360_001, GSMUA_Achr9G29380_001,
GSMUA_Achr9G29392_001, GSMUA_Achr9G29450_001, GSMUA_Achr9G29480_001, GSMUA_Achr9G29500_001, GSMUA_Achr9G29530_001, GSMUA_Achr9G29540_001, GSMUA_Achr9G29570_001, GSMUA_Achr9G29690_001, GSMUA_Achr9G29700_001, GSMUA_Achr9G29730_001, GSMUA_Achr9G29740_001, GSMUA_Achr9G29750_001, GSMUA_Achr9G29780_001, GSMUA_Achr9G29850_001, GSMUA_Achr9G29870_001, GSMUA_Achr9G29880_001, GSMUA_Achr9G29890_001, GSMUA_Achr9G29940_001, GSMUA_Achr9G29950_001, GSMUA_Achr9G30000_001, GSMUA_Achr9G30010_001, GSMUA_Achr9G30020_001, GSMUA_Achr9G30080_001, GSMUA_Achr9G30090_001, GSMUA_Achr9G30150_001,
GSMUA_Achr9G30160_001, GSMUA_Achr9G30190_001, GSMUA_Achr9G30220_001, GSMUA_Achr9G30280_001, GSMUA_Achr9G30310_001, GSMUA_Achr9G30340_001, GSMUA_Achr9G30350_001, GSMUA_Achr9G30410_001, GSMUA_Achr9G30420_001, GSMUA_Achr9G30430_001, GSMUA_Achr9G30440_001, GSMUA_Achr9G30490_001, GSMUA_Achr9G30530_001, GSMUA_Achr9G30560_001, GSMUA_Achr9G30640_001, GSMUA_Achr9G30700_001, GSMUA_Achr9G30740_001, GSMUA_Achr9G30790_001, GSMUA_Achr9G30810_001, GSMUA_Achr9G30830_001, GSMUA_Achr9G30840_001, GSMUA_Achr9G30930_001, GSMUA_Achr9G30970_001, GSMUA_Achr9G30980_001, GSMUA_Achr9G30990_001,
GSMUA_Achr9G31000_001, GSMUA_AchrUn_randomG00040_001, GSMUA_AchrUn_randomG00050_001, GSMUA_AchrUn_randomG00130_001, GSMUA_AchrUn_randomG00150_001, GSMUA_AchrUn_randomG00190_001, GSMUA_AchrUn_randomG00210_001, GSMUA_AchrUn_randomG00220_001, GSMUA_AchrUn_randomG00230_001, GSMUA_AchrUn_randomG00250_001, GSMUA_AchrUn_randomG00300_001, GSMUA_AchrUn_randomG00310_001, GSMUA_AchrUn_randomG00350_001, GSMUA_AchrUn_randomG00380_001, GSMUA_AchrUn_randomG00430_001, GSMUA_AchrUn_randomG00440_001, GSMUA_AchrUn_randomG00460_001, GSMUA_AchrUn_randomG00470_001, GSMUA_AchrUn_randomG00510_001, GSMUA_AchrUn_randomG00640_001, GSMUA_AchrUn_randomG00680_001, GSMUA_AchrUn_randomG00690_001, GSMUA_AchrUn_randomG00700_001, GSMUA_AchrUn_randomG00790_001, GSMUA_AchrUn_randomG00800_001,
GSMUA_AchrUn_randomG00830_001, GSMUA_AchrUn_randomG00850_001, GSMUA_AchrUn_randomG00910_001, GSMUA_AchrUn_randomG00920_001, GSMUA_AchrUn_randomG00950_001, GSMUA_AchrUn_randomG00990_001, GSMUA_AchrUn_randomG01000_001, GSMUA_AchrUn_randomG01010_001, GSMUA_AchrUn_randomG01050_001, GSMUA_AchrUn_randomG01150_001, GSMUA_AchrUn_randomG01210_001, GSMUA_AchrUn_randomG01220_001, GSMUA_AchrUn_randomG01230_001, GSMUA_AchrUn_randomG01260_001, GSMUA_AchrUn_randomG01290_001, GSMUA_AchrUn_randomG01310_001, GSMUA_AchrUn_randomG01340_001, GSMUA_AchrUn_randomG01370_001, GSMUA_AchrUn_randomG01380_001, GSMUA_AchrUn_randomG01420_001, GSMUA_AchrUn_randomG01462_001, GSMUA_AchrUn_randomG01480_001, GSMUA_AchrUn_randomG01490_001, GSMUA_AchrUn_randomG01530_001, GSMUA_AchrUn_randomG01550_001,
GSMUA_AchrUn_randomG01640_001, GSMUA_AchrUn_randomG01720_001, GSMUA_AchrUn_randomG01760_001, GSMUA_AchrUn_randomG01870_001, GSMUA_AchrUn_randomG02000_001, GSMUA_AchrUn_randomG02030_001, GSMUA_AchrUn_randomG02040_001, GSMUA_AchrUn_randomG02050_001, GSMUA_AchrUn_randomG02060_001, GSMUA_AchrUn_randomG02100_001, GSMUA_AchrUn_randomG02150_001, GSMUA_AchrUn_randomG02160_001, GSMUA_AchrUn_randomG02210_001, GSMUA_AchrUn_randomG02240_001, GSMUA_AchrUn_randomG02260_001, GSMUA_AchrUn_randomG02370_001, GSMUA_AchrUn_randomG02410_001, GSMUA_AchrUn_randomG02490_001, GSMUA_AchrUn_randomG02570_001, GSMUA_AchrUn_randomG02620_001, GSMUA_AchrUn_randomG02650_001, GSMUA_AchrUn_randomG02680_001, GSMUA_AchrUn_randomG02690_001, GSMUA_AchrUn_randomG02770_001, GSMUA_AchrUn_randomG02850_001
